Carbohydrate-active enzymes of one genome, by CAZy family (locus or protein name [GenBank protein]).
Glycoside Hydrolases (GH) in 77 proteins; GlycosylTransferases (GT) in 54 proteins; Polysaccharide Lyases (PL) in 12 proteins; Carbohydrate Esterases (CE) in 6 proteins; Auxiliary Activitys (AA) in 1 proteins; Carbohydrate-Binding Modules (CBM) in 45 proteins

GH1
  N7L95_01825 [WKB55041.1]
  N7L95_19895 [WKB52038.1]
GH1+GT4
  N7L95_07620 [WKB54248.1]
GH2
  N7L95_27590 [WKB55845.1]
GH2+CBM42+CBM42
  N7L95_25540 (fragment) [WKB55443.1]
GH3
  N7L95_25225 [WKB55387.1]
  N7L95_11440 [WKB54944.1]
  N7L95_24495 [WKB52891.1]
  N7L95_09445 (NagZ) [WKB54577.1]
  N7L95_17400 (NagZ) [WKB51568.1]
  N7L95_05575 [WKB53856.1]
GH5+CBM10+CBM10
  N7L95_27570 [WKB55841.1]
GH5+CBM2
  N7L95_22305 [WKB52498.1]
GH5+CBM6+CBM13
  N7L95_08585 [WKB54423.1]
GH5+CBM6+CBM6
  N7L95_26530 [WKB55632.1]
GH8
  N7L95_02755 (BcsZ) [WKB53336.1]
GH9+CBM3+CBM2
  N7L95_27410 [WKB55811.1]
GH13
  N7L95_00750 [WKB52964.1]
  N7L95_00540 (TreS) [WKB52925.1]
  N7L95_08580 [WKB54422.1]
  N7L95_00535 [WKB52924.1]
  N7L95_00530 (GlgB) [WKB52923.1]
  N7L95_00725 [WKB52959.1]
  N7L95_18805 [WKB51835.1]
GH13+CBM20
  N7L95_23440 [WKB52705.1]
GH15
  N7L95_15690 [WKB51247.1]
  N7L95_02780 [WKB53341.1]
GH16+CBM6
  N7L95_29135 [WKB56117.1]
GH18+CBM6
  N7L95_26975 [WKB55715.1]
GH23
  N7L95_27175 (fragment) [WKB55775.1]
  N7L95_10235 [WKB55121.1]
  N7L95_18385 [WKB51751.1]
  N7L95_21930 [WKB52424.1]
  N7L95_12560 [WKB50662.1]
GH23+CBM50
  N7L95_04830 [WKB53721.1]
GH24
  N7L95_13150 [WKB50764.1]
  N7L95_21415 [WKB52325.1]
  N7L95_13580 [WKB50845.1]
GH26+CBM32
  N7L95_27990 [WKB55921.1]
GH37
  N7L95_27445 (TreF) [WKB55818.1]
  N7L95_02910 (TreF) [WKB53364.1]
GH39
  N7L95_25545 [WKB55444.1]
  N7L95_20530 [WKB52154.1]
  N7L95_16515 [WKB51403.1]
  N7L95_20535 [WKB52155.1]
  N7L95_04730 [WKB53702.1]
GH48+CBM2
  N7L95_11730 [WKB54996.1]
GH52
  N7L95_13995 [WKB50922.1]
GH73
  N7L95_06835 [WKB54101.1]
  N7L95_08815 (FlgJ) [WKB54466.1]
GH77+GH13
  N7L95_02620 [WKB53310.1]
GH102
  N7L95_17300 [WKB51549.1]
  N7L95_05100 [WKB53772.1]
GH103
  N7L95_23125 (MltB) [WKB52644.1]
GH176
  N7L95_09830 [WKB54651.1]
GH183
  N7L95_27360 [WKB55801.1]
GH195
  N7L95_27995 [WKB55922.1]
GHnc
  N7L95_00555 [WKB55252.1]
  N7L95_08525 [WKB54412.1]
  N7L95_02580 (MltG) [WKB53302.1]
  N7L95_16310 [WKB51363.1]
GT2
  N7L95_08055 [WKB54328.1]
  N7L95_03670 (MdoH) [WKB53508.1]
  N7L95_15360 [WKB51182.1]
  N7L95_09590 [WKB54604.1]
  N7L95_05840 [WKB53908.1]
  N7L95_08050 [WKB54327.1]
  N7L95_07325 [WKB54193.1]
  N7L95_02770 (BcsA) [WKB53339.1]
  N7L95_07905 [WKB54300.1]
GT4
  N7L95_24775 [WKB55303.1]
  N7L95_05865 [WKB55085.1]
  N7L95_07930 [WKB55102.1]
  N7L95_24840 [WKB55316.1]
  N7L95_05855 [WKB53911.1]
  N7L95_23770 (fragment) [WKB52757.1]
  N7L95_09825 [WKB54650.1]
  N7L95_07630 [WKB54250.1]
  N7L95_05825 [WKB53905.1]
  N7L95_07850 [WKB54290.1]
  N7L95_08020 [WKB54321.1]
  N7L95_05790 [WKB53898.1]
  N7L95_08030 [WKB54323.1]
  N7L95_20540 [WKB52156.1]
  N7L95_09595 [WKB54605.1]
  N7L95_07890 [WKB54297.1]
  N7L95_18900 [WKB51853.1]
  N7L95_07865 [WKB54293.1]
GT5
  N7L95_02615 (GlgA) [WKB53309.1]
GT9
  N7L95_07895 [WKB54298.1]
  N7L95_08025 [WKB54322.1]
GT19
  N7L95_04460 (LpxB) [WKB53654.1]
GT20
  N7L95_15685 (OtsA) [WKB51246.1]
GT25
  N7L95_08040 [WKB54325.1]
GT26
  N7L95_24860 [WKB55320.1]
  N7L95_20550 [WKB52158.1]
GT28
  N7L95_15405 [WKB51191.1]
  N7L95_20300 (MurG) [WKB52112.1]
GT30
  N7L95_22755 [WKB55234.1]
GT41
  N7L95_23795 [WKB52762.1]
  N7L95_20435 [WKB52136.1]
GT51
  N7L95_19270 [WKB55201.1]
  N7L95_17245 [WKB51538.1]
  N7L95_19855 [WKB52031.1]
  N7L95_18135 [WKB51702.1]
GT104
  N7L95_05395 (EarP) [WKB53824.1]
GT107+GT107
  N7L95_14800 [WKB55168.1]
GT119
  N7L95_20295 (FtsW) [WKB52111.1]
  N7L95_14930 (RodA) [WKB51102.1]
GTnc
  N7L95_24835 (fragment) [WKB55315.1]
  N7L95_14825 [WKB51082.1]
  N7L95_20545 [WKB52157.1]
  N7L95_14805 [WKB51078.1]
  N7L95_20520 [WKB52152.1]
PL1
  N7L95_26315 [WKB55591.1]
  N7L95_28205 [WKB55959.1]
  N7L95_12030 [WKB50579.1]
  N7L95_18405 [WKB51755.1]
PL3
  N7L95_26980 [WKB55716.1]
  N7L95_26355 [WKB55599.1]
PL4
  N7L95_26360 [WKB55600.1]
PL9
  N7L95_05875 [WKB53914.1]
  N7L95_09950 [WKB54673.1]
  N7L95_05820 [WKB53904.1]
  N7L95_05815 [WKB53903.1]
PL22
  N7L95_05280 [WKB55079.1]
CE4
  N7L95_07275 [WKB54183.1]
  N7L95_09305 (PuuE) [WKB54551.1]
CE8
  N7L95_18410 (fragment) [WKB51756.1]
CE9
  N7L95_17375 (NagA) [WKB51564.1]
CE11
  N7L95_20330 (LpxC) [WKB52118.1]
CE12
  N7L95_02785 [WKB53342.1]
AA10+CBM12
  N7L95_02660 [WKB53317.1]
CBM5+GH18
  N7L95_25950 [WKB55523.1]
CBM5+GH19
  N7L95_07675 [WKB54258.1]
CBM12+GH18
  N7L95_02675 [WKB53320.1]
  N7L95_17770 [WKB51633.1]
CBM12+GH5
  N7L95_02680 [WKB53321.1]
CBM13
  N7L95_24970 [WKB55338.1]
  N7L95_02700 [WKB53325.1]
  N7L95_12075 [WKB50585.1]
CBM13+CBM13+CBM13+GH16
  N7L95_02685 [WKB53322.1]
CBM13+GH55
  N7L95_25395 [WKB55417.1]
CBM21
  N7L95_26025 [WKB55534.1]
CBM21+CBM21
  N7L95_00820 [WKB52977.1]
CBM34+GH13
  N7L95_14350 (MalZ) [WKB50990.1]
CBM41
  N7L95_19460 [WKB51960.1]
CBM41+CBM48+GH13
  N7L95_20425 [WKB52135.1]
CBM48+GH13
  N7L95_02625 (TreZ) [WKB53311.1]
  N7L95_00550 (GlgX) [WKB52927.1]
  N7L95_02630 (GlgX) [WKB53312.1]
  N7L95_00565 (GlgX) [WKB52929.1]
CBM50
  N7L95_28680 [WKB56040.1]
  N7L95_26475 [WKB55622.1]
  N7L95_05070 [WKB53766.1]
  N7L95_12605 [WKB50670.1]
  N7L95_03255 [WKB53430.1]
  N7L95_17775 [WKB51634.1]
  N7L95_10080 [WKB54699.1]
CBM56+GH55
  N7L95_24690 [WKB55287.1]
CBM56+GH64
  N7L95_25320 [WKB55406.1]
CBM63
  N7L95_17325 [WKB51554.1]

Together, these records describe Eleftheria terrae P9846-PB.